Pathway: Vitamin B6 metabolism - Roseateles sp. DAIF2
KEGG pathway kia00750
Organism: Roseateles sp. DAIF2 (Prokaryotes > Bacteria > Betaproteobacteria > Roseateles)
Derived from the reference map by orthology, which does not show that the pathway is active here.
Class: Metabolism > Metabolism of cofactors and vitamins

## Pyridoxal phosphate biosynthesis, erythrose-4P => pyridoxal-P (module M00124, partly present)
Step 1: D-Erythrose 4-phosphate <=> 4-Phospho-D-erythronate. Reaction R01825. No gene is listed for this step.
Step 2: 4-Phospho-D-erythronate <=> 2-Oxo-3-hydroxy-4-phosphobutanoate. Reaction R04210. No gene is listed for this step.
Step 3: 2-Oxo-3-hydroxy-4-phosphobutanoate <=> O-Phospho-4-hydroxy-L-threonine. Reaction R05085. No gene is listed for this step.
Step 4: O-Phospho-4-hydroxy-L-threonine => 2-Amino-3-oxo-4-phosphonooxybutyrate. O-Phospho-4-hydroxy-L-threonine + NAD+ <=> 2-Amino-3-oxo-4-phosphonooxybutyrate + NADH + H+ (R05681, EC 1.1.1.262). Catalysed by 4-hydroxythreonine-4-phosphate dehydrogenase: pdxA (G8A07_21460).
Step 5: 2-Amino-3-oxo-4-phosphonooxybutyrate => 3-Amino-2-oxopropyl phosphate. 2-Amino-3-oxo-4-phosphonooxybutyrate <=> 3-Amino-2-oxopropyl phosphate + CO2 (R07406, EC 1.1.1.262). Catalysed by 4-hydroxythreonine-4-phosphate dehydrogenase: pdxA.
Step 6: 3-Amino-2-oxopropyl phosphate => Pyridoxine phosphate. 3-Amino-2-oxopropyl phosphate + 1-Deoxy-D-xylulose 5-phosphate <=> Pyridoxine phosphate + Orthophosphate + 2 H2O (R05838, EC 2.6.99.2). Catalysed by pyridoxine 5-phosphate synthase: G8A07_07360.
Step 7: Pyridoxine phosphate => Pyridoxal phosphate. Pyridoxine phosphate + Oxygen <=> Hydrogen peroxide + Pyridoxal phosphate (R00278, EC 1.4.3.5). Catalysed by pyridoxamine 5'-phosphate oxidase: pdxH (G8A07_13660).

## Further reactions
- O-Phospho-4-hydroxy-L-threonine => 4-Hydroxy-L-threonine. O-Phospho-4-hydroxy-L-threonine + H2O <=> 4-Hydroxy-L-threonine + Orthophosphate (R05086, EC 4.2.3.1). Catalysed by threonine synthase: G8A07_17850.
- Pyridoxine <=> Pyridoxal. Pyridoxine + Oxygen <=> Pyridoxal + Hydrogen peroxide (R01711, EC 1.4.3.5). Catalysed by pyridoxamine 5'-phosphate oxidase: pdxH.
- Pyridoxamine phosphate => Pyridoxal phosphate. Pyridoxamine phosphate + H2O + Oxygen <=> Pyridoxal phosphate + Ammonia + Hydrogen peroxide (R00277, EC 1.4.3.5). Catalysed by pyridoxamine 5'-phosphate oxidase: pdxH.
- Pyridoxamine <=> Pyridoxal. Pyridoxamine + H2O + Oxygen <=> Pyridoxal + Ammonia + Hydrogen peroxide (R01710, EC 1.4.3.5). Catalysed by pyridoxamine 5'-phosphate oxidase: pdxH.
